A KEGG organism pathway
Organism: Chaetura pelagica (chimney swift) (Eukaryotes > Animals > Birds > other Neoaves)
Derived from the reference map by orthology, which does not show that the pathway is active here.

Reaction sequence 1
1) Ammonia => Carbamoyl phosphate. 2 ATP + Ammonia + CO2 + H2O <=> 2 ADP + Orthophosphate + Carbamoyl phosphate (R00149, EC 6.3.4.16). Catalysed by carbamoyl-phosphate synthase (ammonia): CPS1 (104388101).
2) Carbamoyl phosphate + L-Ornithine => L-Citrulline. Carbamoyl phosphate + L-Ornithine <=> Orthophosphate + L-Citrulline (R01398, EC 2.1.3.3). Catalysed by ornithine carbamoyltransferase: OTC (104388467).
3) L-Citrulline + L-Aspartate => N-(L-Arginino)succinate. ATP + L-Citrulline + L-Aspartate <=> AMP + Diphosphate + N-(L-Arginino)succinate (R01954, EC 6.3.4.5). Catalysed by argininosuccinate synthase: ASS1 (104389839).
4) N-(L-Arginino)succinate => L-Arginine + Fumarate. N-(L-Arginino)succinate <=> Fumarate + L-Arginine (R01086, EC 4.3.2.1). Catalysed by argininosuccinate lyase: ASL (104384913).
5) L-Arginine => L-Ornithine + Urea. L-Arginine + H2O <=> L-Ornithine + Urea (R00551, EC 3.5.3.1). Catalysed by arginase: ARG2 (104397719).

Reaction sequence 2 (genes listed for only part of it)
1) Ammonia => L-Glutamine. ATP + L-Glutamate + Ammonia <=> ADP + Orthophosphate + L-Glutamine (R00253, EC 6.3.1.2). Catalysed by glutamine synthetase: 104385848, GLUL (104386094).
2) L-Glutamine => Carbamoyl phosphate. 2 ATP + L-Glutamine + HCO3- + H2O <=> 2 ADP + Orthophosphate + L-Glutamate + Carbamoyl phosphate (R00575, EC 6.3.5.5). Catalysed by carbamoyl-phosphate synthase / aspartate carbamoyltransferase / dihydroorotase: CAD (104392375).
3) Carbamoyl phosphate => L-Citrulline. Reaction R01398 (OTC), as in step 2 of reaction sequence 1.
4) L-Citrulline => N-(L-Arginino)succinate. Reaction R01954 (ASS1), as in step 3 of reaction sequence 1.
5) N-(L-Arginino)succinate => L-Arginine. Reaction R01086 (ASL), as in step 4 of reaction sequence 1.
6) L-Arginine => CO2 + Ammonia. Reaction R13308. No gene is listed for this step.

Further reactions
- N-Acetylornithine => L-Ornithine. N-Acetylornithine + H2O <=> Acetate + L-Ornithine (R00669, EC 3.5.1.14). Catalysed by aminoacylase: ACY1 (104387133).
- L-Glutamate <=> Ammonia. L-Glutamate + NAD+ + H2O <=> 2-Oxoglutarate + Ammonia + NADH + H+ (R00243, EC 1.4.1.3). Catalysed by glutamate dehydrogenase (NAD(P)+): GLUD1 (104391806).
- L-Glutamate <=> Ammonia. L-Glutamate + NADP+ + H2O <=> 2-Oxoglutarate + Ammonia + NADPH + H+ (R00248, EC 1.4.1.3). Catalysed by glutamate dehydrogenase (NAD(P)+): GLUD1.
- L-Arginine <=> L-Citrulline. 2 L-Arginine + 4 Oxygen + 3 NADPH + 3 H+ <=> 2 Nitric oxide + 2 L-Citrulline + 3 NADP+ + 4 H2O (R00557, EC 1.14.13.39). Catalysed by nitric-oxide synthase, brain: NOS1 (104386992); nitric-oxide synthase, inducible: NOS2 (104398937).
- L-Glutamine => Ammonia. L-Glutamine + H2O <=> L-Glutamate + Ammonia (R00256, EC 3.5.1.2, 6.3.5.5). Catalysed by glutaminase: GLS (104386628); carbamoyl-phosphate synthase / aspartate carbamoyltransferase / dihydroorotase: CAD.
- 2-Oxoglutarate => L-Glutamate. L-Alanine + 2-Oxoglutarate <=> Pyruvate + L-Glutamate (R00258, EC 2.6.1.2). Catalysed by alanine transaminase: GPT2 (104388578).
- 2-Oxoglutarate => L-Glutamate. L-Aspartate + 2-Oxoglutarate <=> Oxaloacetate + L-Glutamate (R00355, EC 2.6.1.1). Catalysed by aspartate aminotransferase, cytoplasmic: GOT1 (104390924); aspartate aminotransferase, mitochondrial: GOT2 (104392300).

Compounds on the reference map, across all species
CO2; Ammonia; L-Glutamate; 2-Oxoglutarate; L-Aspartate; L-Arginine; L-Glutamine; L-Ornithine; Urea; Fumarate; Carbamoyl phosphate; HCO3-; L-Citrulline; N-Acetylornithine; N-Acetyl-L-glutamate; Urea-1-carboxylate; N-Acetyl-L-glutamate 5-semialdehyde; N-(L-Arginino)succinate; N-Acetyl-L-glutamate 5-phosphate; N-Acetyl-L-citrulline; LysW-L-glutamate; LysW-L-glutamyl 5-phosphate; LysW-L-glutamate 5-semialdehyde; LysW-L-ornithine

The pathway described above: Arginine biosynthesis - Chaetura pelagica (chimney swift)
KEGG pathway cpea00220
Class: Metabolism > Amino acid metabolism

Modules complete in this genome
- Urea cycle (M00029)
- Arginine biosynthesis, ornithine => arginine (M00844)

Related pathways
- Citrate cycle (TCA cycle); Pyrimidine metabolism; Alanine, aspartate and glutamate metabolism; Arginine and proline metabolism; D-Amino acid metabolism; Nitrogen metabolism
